Mapoly0032s0153 targets
Marchantia polymorpha, PlantRegMap

Family: MYB
Method: promoter scan with the factor's binding motif, no further support

Genes with the motif in their promoter (82):
Mapoly0001s0119, Mapoly0002s0031, Mapoly0002s0066, Mapoly0004s0138, Mapoly0004s0196, Mapoly0005s0008, Mapoly0005s0118, Mapoly0005s0126, Mapoly0005s0198, Mapoly0005s0286, Mapoly0006s0124, Mapoly0007s0291, Mapoly0009s0179, Mapoly0010s0092, Mapoly0011s0130, Mapoly0011s0210, Mapoly0012s0033, Mapoly0016s0049, Mapoly0016s0110, Mapoly0018s0006, Mapoly0019s0152, Mapoly0019s0180, Mapoly0019s0182, Mapoly0022s0184, Mapoly0024s0057,
Mapoly0025s0094, Mapoly0027s0052, Mapoly0027s0104, Mapoly0027s0105, Mapoly0028s0146, Mapoly0029s0063, Mapoly0029s0142, Mapoly0030s0001, Mapoly0030s0095, Mapoly0033s0151, Mapoly0034s0041, Mapoly0035s0032, Mapoly0035s0094, Mapoly0038s0085, Mapoly0039s0070, Mapoly0045s0108, Mapoly0045s0119, Mapoly0046s0055, Mapoly0046s0070, Mapoly0047s0125, Mapoly0048s0002, Mapoly0048s0010, Mapoly0054s0120, Mapoly0058s0110, Mapoly0061s0136,
Mapoly0066s0065, Mapoly0067s0037, Mapoly0067s0107, Mapoly0073s0053, Mapoly0075s0088, Mapoly0077s0017, Mapoly0077s0036, Mapoly0080s0009, Mapoly0081s0010, Mapoly0087s0021, Mapoly0089s0023, Mapoly0089s0030, Mapoly0090s0092, Mapoly0095s0071, Mapoly0101s0061, Mapoly0103s0076, Mapoly0105s0022, Mapoly0108s0040, Mapoly0110s0045, Mapoly0114s0055, Mapoly0127s0042, Mapoly0127s0050, Mapoly0138s0043, Mapoly0152s0005, Mapoly0153s0008,
Mapoly0180s0009, Mapoly0197s0012, Mapoly0199s0007, Mapoly0215s0003, Mapoly0226s0009, Mapoly0991s0001, Mapoly4108s0001
